L-methionine biosynthesis via de novo pathway in Pseudomonas tructae

Class: Amino-acid biosynthesis. Proteins placed by automatic annotation (unreviewed entries).

Sub-pathway: L-homoserine from L-aspartate
Step 1 of 3: aspartate kinase (EC 2.7.2.4). Genes: EXN22_08930 (A0A411MG19)
  L-aspartate + ATP = 4-phospho-L-aspartate + ADP [RHEA:23776]
Step 2 of 3: aspartate-semialdehyde dehydrogenase (EC 1.2.1.11). Genes: asd (EXN22_19615, A0A411MLU2)
  L-aspartate 4-semialdehyde + phosphate + NADP(+) = 4-phospho-L-aspartate + NADPH + H(+) [RHEA:24284]
Step 3 of 3: homoserine dehydrogenase (EC 1.1.1.3). Genes: EXN22_07075 (A0A411MF79)
  L-homoserine + NAD(+) = L-aspartate 4-semialdehyde + NADH + H(+) [RHEA:15757]

Sub-pathway: O-succinyl-L-homoserine from L-homoserine
Step 1 of 1: homoserine O-succinyltransferase (EC 2.3.1.46). Genes: metXS (EXN22_02875, A0A411MD38)
  L-homoserine + succinyl-CoA = O-succinyl-L-homoserine + CoA [RHEA:22008]

Sub-pathway: L-homocysteine from O-succinyl-L-homoserine
Step 1 of 1. Genes: metZ (EXN22_19565, A0A411MLR6)
  O-succinyl-L-homoserine + hydrogen sulfide = L-homocysteine + succinate [RHEA:27826]

Sub-pathway: L-methionine from L-homocysteine (MetE route)
Step 1 of 1: 5-methyltetrahydropteroyltriglutamate--homocysteine S-methyltransferase (EC 2.1.1.14). Genes: metE (EXN22_21665, A0A411MMX0)
  5-methyltetrahydropteroyltri-L-glutamate + L-homocysteine = tetrahydropteroyltri-L-glutamate + L-methionine [RHEA:21196]

Sub-pathway: L-methionine from L-homocysteine (MetH route)
Step 1 of 1: methionine synthase (EC 2.1.1.13). Genes: metH (EXN22_15365, A0A411MJP0)
  (6S)-5-methyl-5,6,7,8-tetrahydrofolate + L-homocysteine = (6S)-5,6,7,8-tetrahydrofolate + L-methionine [RHEA:11172]
